Coenzyme metabolism > chlorophyll metabolism > chlorophyll homeostasis > regulatory protein (BCM)
Zea mays, MapMan bin assignment (MapMan store resource 537)

Identifier: 7.13.3.1
Parent bin: Coenzyme metabolism > chlorophyll metabolism > chlorophyll homeostasis

Genes assigned to this bin (1):
- LOC100217228 (uncharacterized LOC100217228)
